# PEQU_41397 targets

Organism: Phalaenopsis equestris
Source: PlantRegMap

Genes with the motif in their promoter (276):
PEQU_00046 PEQU_00212 PEQU_00384 PEQU_00913 PEQU_00980 PEQU_01091 PEQU_01274 PEQU_01379 PEQU_01575 PEQU_01588 PEQU_01589 PEQU_01629 PEQU_01751 PEQU_01871 PEQU_01953 PEQU_01993 PEQU_02096 PEQU_02310 PEQU_02519 PEQU_02527 PEQU_02563 PEQU_02856 PEQU_03312 PEQU_03314 PEQU_03358
PEQU_03449 PEQU_03570 PEQU_03598 PEQU_03805 PEQU_03917 PEQU_04206 PEQU_04296 PEQU_04392 PEQU_04512 PEQU_04737 PEQU_04819 PEQU_04866 PEQU_05132 PEQU_05480 PEQU_05659 PEQU_05676 PEQU_05682 PEQU_06226 PEQU_06278 PEQU_06598 PEQU_06699 PEQU_06745 PEQU_07169 PEQU_07465 PEQU_07485
PEQU_07507 PEQU_07572 PEQU_07838 PEQU_08140 PEQU_08184 PEQU_08271 PEQU_08759 PEQU_08760 PEQU_08764 PEQU_08765 PEQU_08840 PEQU_08979 PEQU_09020 PEQU_09092 PEQU_09197 PEQU_09593 PEQU_09666 PEQU_09821 PEQU_09867 PEQU_10249 PEQU_10578 PEQU_10583 PEQU_10586 PEQU_10714 PEQU_11174
PEQU_11190 PEQU_11207 PEQU_11222 PEQU_11226 PEQU_11283 PEQU_11440 PEQU_11590 PEQU_11602 PEQU_11616 PEQU_11893 PEQU_11943 PEQU_12214 PEQU_12251 PEQU_12266 PEQU_12383 PEQU_12438 PEQU_12833 PEQU_13043 PEQU_13053 PEQU_13114 PEQU_13196 PEQU_13281 PEQU_13363 PEQU_13416 PEQU_13442
PEQU_13448 PEQU_13506 PEQU_13641 PEQU_13977 PEQU_14172 PEQU_14336 PEQU_14394 PEQU_14550 PEQU_14561 PEQU_14751 PEQU_14869 PEQU_14957 PEQU_15099 PEQU_15204 PEQU_15297 PEQU_15341 PEQU_15451 PEQU_15795 PEQU_15919 PEQU_16089 PEQU_16102 PEQU_16120 PEQU_16203 PEQU_16214 PEQU_16447
PEQU_16535 PEQU_17141 PEQU_17343 PEQU_17355 PEQU_17361 PEQU_17455 PEQU_17474 PEQU_17517 PEQU_17868 PEQU_17869 PEQU_17993 PEQU_18050 PEQU_18240 PEQU_18277 PEQU_18524 PEQU_18593 PEQU_18594 PEQU_18910 PEQU_18932 PEQU_18994 PEQU_19077 PEQU_19246 PEQU_19357 PEQU_19728 PEQU_19752
PEQU_20074 PEQU_20091 PEQU_20397 PEQU_20821 PEQU_20901 PEQU_20989 PEQU_21032 PEQU_21442 PEQU_21715 PEQU_21849 PEQU_22435 PEQU_22689 PEQU_22827 PEQU_22967 PEQU_23193 PEQU_23290 PEQU_23410 PEQU_23573 PEQU_23617 PEQU_23656 PEQU_23700 PEQU_23806 PEQU_24368 PEQU_24371 PEQU_24601
PEQU_24647 PEQU_25291 PEQU_25722 PEQU_25813 PEQU_25852 PEQU_26021 PEQU_26090 PEQU_26697 PEQU_26703 PEQU_26988 PEQU_27284 PEQU_27381 PEQU_27402 PEQU_27496 PEQU_27516 PEQU_27920 PEQU_27921 PEQU_27966 PEQU_28116 PEQU_28250 PEQU_28293 PEQU_28312 PEQU_28407 PEQU_28657 PEQU_28771
PEQU_28815 PEQU_28830 PEQU_29020 PEQU_29024 PEQU_29143 PEQU_29608 PEQU_29651 PEQU_29953 PEQU_30254 PEQU_30415 PEQU_30748 PEQU_30857 PEQU_31693 PEQU_32248 PEQU_32399 PEQU_33082 PEQU_33132 PEQU_33268 PEQU_33434 PEQU_34042 PEQU_34439 PEQU_34613 PEQU_34835 PEQU_34914 PEQU_35064
PEQU_35252 PEQU_35314 PEQU_35472 PEQU_35640 PEQU_35676 PEQU_35796 PEQU_36000 PEQU_36187 PEQU_36452 PEQU_36634 PEQU_36647 PEQU_36786 PEQU_36855 PEQU_36893 PEQU_36977 PEQU_37172 PEQU_37474 PEQU_37684 PEQU_37811 PEQU_37816 PEQU_37870 PEQU_38077 PEQU_38231 PEQU_38566 PEQU_38673
PEQU_39085 PEQU_39168 PEQU_39185 PEQU_39236 PEQU_39285 PEQU_39474 PEQU_39479 PEQU_39629 PEQU_39687 PEQU_39766 PEQU_40131 PEQU_40314 PEQU_40391 PEQU_40793 PEQU_40932 PEQU_41098 PEQU_41319 PEQU_41345 PEQU_41360 PEQU_41380 PEQU_41519 PEQU_41556 PEQU_41645 PEQU_41829 PEQU_42123
PEQU_42223
